Psychrobacter_glaciei_S31_bc26__testmultiplegenomes_RAST_fbamodel_SEED_model (TheMEMOLab/SalmonMicrobialGenomeAtlas_SMGA): Valine, leucine and isoleucine degradation
Organism: Psychrobacter glaciei
11 reactions and 17 genes.
The model file names no subsystems; reactions are grouped by the subsystem or pathway that their identifiers have in BiGG, VMH, KEGG or MetaCyc, so a group may be only a fragment of its pathway.

- NAD + 2-methyl-3-hydroxy-butyryl-CoA <=> NADH + H+ + 2-Methylacetoacetyl-CoA in the cytosol_0. (2S,3S)-3-hydroxy-2-methylbutanoyl-CoA:NAD+ oxidoreductase (EC 1.1.1.178, 1.1.1.35), encoded by (Psychrobacter_glaciei_S31_bc26__testmultiplegenomes.RAST.CDS.1348 or Psychrobacter_glaciei_S31_bc26__testmultiplegenomes.RAST.CDS.921 or Psychrobacter_glaciei_S31_bc26__testmultiplegenomes.RAST.CDS.1625 or Psychrobacter_glaciei_S31_bc26__testmultiplegenomes.RAST.CDS.154) and Psychrobacter_glaciei_S31_bc26__testmultiplegenomes.RAST.CDS.921.
- Acetyl-CoA + Propionyl-CoA <=> CoA + 2-Methylacetoacetyl-CoA in the cytosol_0. acetyl CoA propanoyl CoA 2 C acetyltransferase (EC 2.3.1.16, 2.3.1.9), encoded by Psychrobacter_glaciei_S31_bc26__testmultiplegenomes.RAST.CDS.920 or Psychrobacter_glaciei_S31_bc26__testmultiplegenomes.RAST.CDS.155 or Psychrobacter_glaciei_S31_bc26__testmultiplegenomes.RAST.CDS.2369 or Psychrobacter_glaciei_S31_bc26__testmultiplegenomes.RAST.CDS.1070.
- HMG-CoA <=> H2O + 3-Methylglutaconyl-CoA in the cytosol_0. S 3 Hydroxy 3 methylglutaryl CoA hydro lyase trans 3 methylglutaconyl CoA forming (EC 4.2.1.18), encoded by Psychrobacter_glaciei_S31_bc26__testmultiplegenomes.RAST.CDS.2298.
- 2-Oxoglutarate + L-Isoleucine <=> L-Glutamate + 3MOP in the cytosol_0. L-Isoleucine:2-oxoglutarate aminotransferase (EC 2.6.1.42), encoded by Psychrobacter_glaciei_S31_bc26__testmultiplegenomes.RAST.CDS.1509.
- 2-Oxoglutarate + L-Valine <=> L-Glutamate + 3-Methyl-2-oxobutanoate in the cytosol_0. L-Valine:2-oxoglutarate aminotransferase (EC 2.6.1.42, 2.6.1.6), encoded by Psychrobacter_glaciei_S31_bc26__testmultiplegenomes.RAST.CDS.1509.
- 2-Oxoglutarate + L-Leucine <=> L-Glutamate + 4MOP in the cytosol_0. L-Leucine:2-oxoglutarate aminotransferase (EC 2.6.1.42, 2.6.1.6, 2.6.1.67), encoded by Psychrobacter_glaciei_S31_bc26__testmultiplegenomes.RAST.CDS.1509.
- H2O + Methacrylyl-CoA <=> (S)-3-Hydroxyisobutyryl-CoA in the cytosol_0. (S)-3-Hydroxyisobutyryl-CoA hydro-lyase (EC 4.2.1.17), encoded by Psychrobacter_glaciei_S31_bc26__testmultiplegenomes.RAST.CDS.1707 or Psychrobacter_glaciei_S31_bc26__testmultiplegenomes.RAST.CDS.2249 or Psychrobacter_glaciei_S31_bc26__testmultiplegenomes.RAST.CDS.154 or Psychrobacter_glaciei_S31_bc26__testmultiplegenomes.RAST.CDS.1625 or Psychrobacter_glaciei_S31_bc26__testmultiplegenomes.RAST.CDS.2730.
- H2O + (S)-3-Hydroxyisobutyryl-CoA => CoA + H+ + 3-Hydroxyisobutyrate in the cytosol_0. (S)-3-Hydroxyisobutyryl-CoA hydrolase (EC 3.1.2.4), encoded by Psychrobacter_glaciei_S31_bc26__testmultiplegenomes.RAST.CDS.1578.
- 2-methyl-3-hydroxy-butyryl-CoA <=> H2O + Tiglyl-CoA in the cytosol_0. (2S,3S)-3-Hydroxy-2-methylbutanoyl-CoA hydro-liase (EC 4.2.1.17), encoded by Psychrobacter_glaciei_S31_bc26__testmultiplegenomes.RAST.CDS.921 or (Psychrobacter_glaciei_S31_bc26__testmultiplegenomes.RAST.CDS.1625 or Psychrobacter_glaciei_S31_bc26__testmultiplegenomes.RAST.CDS.2730 or Psychrobacter_glaciei_S31_bc26__testmultiplegenomes.RAST.CDS.154 or Psychrobacter_glaciei_S31_bc26__testmultiplegenomes.RAST.CDS.1707 or Psychrobacter_glaciei_S31_bc26__testmultiplegenomes.RAST.CDS.2249).
- FADH2 + Dimethylacryloyl-CoA => FAD + H+ + Isovaleryl-CoA in the cytosol_0. 3-Methylbutanoyl-CoA:(acceptor) 2,3-oxidoreductase (EC 1.3.8.4, 1.3.99.10, 1.3.99.3), encoded by Psychrobacter_glaciei_S31_bc26__testmultiplegenomes.RAST.CDS.2295.
- ATP + H2CO3 + Dimethylacryloyl-CoA => ADP + Phosphate + H+ + 3-Methylglutaconyl-CoA in the cytosol_0. 3-Methylcrotonoyl-CoA:carbon-dioxide ligase (ADP-forming) (EC 6.4.1.4), encoded by Psychrobacter_glaciei_S31_bc26__testmultiplegenomes.RAST.CDS.2297 or Psychrobacter_glaciei_S31_bc26__testmultiplegenomes.RAST.CDS.2299.